A KEGG organism pathway
Organism: Leminorella richardii (Prokaryotes > Bacteria > Enterobacteria > Leminorella)
The steps and any description are KEGG's general ones. This genome's genes are matched to them by orthology.

[Reaction sequence 1]
(1) Sulfate <=> Adenylyl sulfate. ATP + Sulfate <=> Diphosphate + Adenylyl sulfate (R00529, EC 2.7.7.4). Catalysed by sulfate adenylyltransferase subunit 1: cysN (NCTC12151_01224); sulfate adenylyltransferase subunit 2: cysD (NCTC12151_01223).
(2) Adenylyl sulfate => 3'-Phosphoadenylyl sulfate. ATP + Adenylyl sulfate <=> ADP + 3'-Phosphoadenylyl sulfate (R00509, EC 2.7.1.25). Catalysed by adenylylsulfate kinase: cysC (NCTC12151_01225).
(3) 3'-Phosphoadenylyl sulfate => Sulfite. Thioredoxin + 3'-Phosphoadenylyl sulfate <=> Thioredoxin disulfide + Sulfite + Adenosine 3',5'-bisphosphate (R02021, EC 1.8.4.8). Catalysed by phosphoadenosine phosphosulfate reductase: cysH (NCTC12151_01215).
(4) Sulfite <=> Hydrogen sulfide. Hydrogen sulfide + 3 NADP+ + 3 H2O <=> Sulfite + 3 NADPH + 3 H+ (R00858, EC 1.8.1.2). Catalysed by sulfite reductase (NADPH) flavoprotein alpha-component: cysJ (NCTC12151_01213); sulfite reductase (NADPH) hemoprotein beta-component: cysI (NCTC12151_01214).

[Reaction sequence 2]
(1) L-Serine => O-Acetyl-L-serine. L-Serine + Acetyl-CoA <=> O-Acetyl-L-serine + CoA (R00586, EC 2.3.1.30). Catalysed by serine O-acetyltransferase: cysE (NCTC12151_00152).
(2) O-Acetyl-L-serine + Hydrogen sulfide => L-Cysteine. O-Acetyl-L-serine + Hydrogen sulfide <=> L-Cysteine + Acetate (R00897, EC 2.5.1.47). Catalysed by cysteine synthase: cysK_1 (NCTC12151_01022).

[Further reactions]
- 3'-Phosphoadenylyl sulfate => Adenylyl sulfate. 3'-Phosphoadenylyl sulfate + H2O <=> Adenylyl sulfate + Orthophosphate (R00508, EC 3.1.3.7). Catalysed by 3'(2'), 5'-bisphosphate nucleotidase: cysQ (NCTC12151_03085).
- O-Succinyl-L-homoserine + Hydrogen sulfide => Succinate + L-Homocysteine. O-Succinyl-L-homoserine + Hydrogen sulfide <=> L-Homocysteine + Succinate (R01288, EC 2.5.1.48). Catalysed by cystathionine gamma-synthase: metB (NCTC12151_00108).
- Dimethyl sulfoxide => Dimethyl sulfide. Dimethyl sulfide + Menaquinone + H2O <=> Dimethyl sulfoxide + Menaquinol (R09501, EC 1.8.5.3). Catalysed by anaerobic dimethyl sulfoxide reductase subunit A: dmsA_1 (NCTC12151_01399), dmsA_3 (NCTC12151_02829), dmsA_6 (NCTC12151_03708); anaerobic dimethyl sulfoxide reductase subunit B: dmsB_1 (NCTC12151_01400), dmsB_5 (NCTC12151_02828), dmsB_9 (NCTC12151_03709); anaerobic dimethyl sulfoxide reductase subunit C: dmsC_1 (NCTC12151_01401), dmsC_3 (NCTC12151_02827), dmsC_5 (NCTC12151_03710).
- Thiosulfate => Sulfite. Thiosulfate + Cyanide ion <=> Sulfite + Thiocyanate (R01931, EC 2.8.1.1). Catalysed by thiosulfate sulfurtransferase: glpE (NCTC12151_00227); thiosulfate sulfurtransferase: pspE_2 (NCTC12151_00919).
- Thiosulfate <=> Hydrogen sulfide + Sulfite. Thiosulfate + Menaquinol <=> Sulfite + Hydrogen sulfide + Menaquinone (R10149, EC 1.8.5.5). Catalysed by thiosulfate reductase / polysulfide reductase chain A: psrA (NCTC12151_02197); thiosulfate reductase electron transport protein: dmsB_2 (NCTC12151_02196); thiosulfate reductase cytochrome b subunit: NCTC12151_01606, NCTC12151_02195, NCTC12151_02578.
- Acrylic acid <=> Propanoate (R13556, EC 1.3.-.-). Catalysed by acrylate reductase flavoprotein subunit: NCTC12151_02942; acrylate reductase cytochrome subunit: fccA (NCTC12151_02943).
- L-Homoserine => O-Succinyl-L-homoserine. Succinyl-CoA + L-Homoserine <=> CoA + O-Succinyl-L-homoserine (R01777, EC 2.3.1.46). Catalysed by homoserine O-succinyltransferase/O-acetyltransferase: metA (NCTC12151_00426).

[Other genes on the map]
- cysP (NCTC12151_01008): Thiosulfate-binding protein precursor [K02048]
- sbp (NCTC12151_01227): Sulfate starvation-induced protein 2 [K23163]
- cysW_2 (NCTC12151_01009): Sulfate transport system permease protein CysW [K02046]
- cysW_3 (NCTC12151_01010): Sulfate transport system permease protein CysW [K02047]
- cysA_2 (NCTC12151_01011): Sulfate/thiosulfate import ATP-binding protein CysA [K02045; EC 7.3.2.3]
- ssuA (NCTC12151_02822): Putative aliphatic sulfonates-binding protein precursor [K15553]
- ssuC (NCTC12151_02824): Putative aliphatic sulfonates transport permease protein ssuC [K15554]
- ssuB (NCTC12151_02823): Aliphatic sulfonates import ATP-binding protein SsuB [K15555; EC 7.6.2.14]

The pathway described above: Sulfur metabolism - Leminorella richardii
KEGG pathway lri00920
Class: Metabolism > Energy metabolism

[Modules complete in this genome]
- Cysteine biosynthesis, serine => cysteine (M00021)
- Assimilatory sulfate reduction, sulfate => H2S (M00176)
